Molybdopterin biosynthesis in Listeria monocytogenes EGD-e

Class: Cofactor biosynthesis. Proteins placed by automatic annotation (unreviewed entries).

Member: molybdopterin molybdotransferase (EC 2.10.1.1). Genes: lmo1042 (Q8Y875)
  adenylyl-molybdopterin + molybdate = Mo-molybdopterin + AMP + H(+) [RHEA:35047]
Other members. Genes: lmo1048 (Q8Y869), lmo1045 (Q8Y872)
